Protein modification > phosphorylation > STE kinase superfamily > MAPKK kinase
Ostreococcus lucimarinus, MapMan bin assignment (Mercator4 X4, Ensembl Plants 39)

Identifier: 18.8.2.1
Parent bin: Protein modification > phosphorylation > STE kinase superfamily

Genes assigned to this bin (1):
- OSTLU_4731 (hypothetical protein)
